One subsystem of EMBL GEMs Amycolatopsis marina CGMCC 4 3568, a genome-scale metabolic model of Amycolatopsis marina CGMCC 4 3568: 7 reactions and 4 genes.
The model file names no subsystems; reactions are grouped by the subsystem or pathway that their identifiers have in BiGG, VMH, KEGG or MetaCyc, so a group may be only a fragment of its pathway.

1. Benzoylsuccinyl-CoA thiolase
   CoA + 4 H+ + O-Succinylbenzoyl-CoA <=> Succinyl-CoA + Benzoyl-CoA  (cytosol)

2. Succinyl:4-hydroxybenzoate CoA transferase
   4-Hydroxybenzoate + Succinyl-CoA <=> Succinate + 4 hydroxybenoyl CoA  (cytosol)

3. Benzyl alcohol dehydrogenase, EC 1.1.1.90
   NAD+ + Benzyl alcohol <=> H+ + NADH + Benzaldehyde  (cytosol)
   Genes: WP_091672815.1

4. Benzaldehyde dehydrogenase, EC 1.2.1.29
   H2O + NAD+ + Benzaldehyde => 2 H+ + NADH + Benzoate  (cytosol)
   Genes: WP_091671766.1 or WP_091673843.1

5. Benzoate CoA ligase, EC 6.2.1.25
   ATP + CoA + 4 H+ + Benzoate => AMP + Diphosphate + Benzoyl-CoA  (cytosol)
   Genes: WP_091672498.1

6. VNDH 2, EC 1.2.1.64
   H2O + NAD+ + 4-Hydroxybenzaldehyde => 4-Hydroxybenzoate + 2 H+ + NADH  (cytosol)
   Genes: WP_091673843.1

7. 4-hydroxybenzoate--coenzyme A ligase, EC 6.2.1.27
   4-Hydroxybenzoate + ATP + CoA => AMP + Diphosphate + 4 hydroxybenoyl CoA  (cytosol)
   Genes: WP_091672498.1

Genes: WP_091672498.1, WP_091672815.1, WP_091671766.1, WP_091673843.1

Subsystem: Aromatic Compound degradation